Organism: Clostridium fermenticellae. Proteins placed by automatic annotation (unreviewed entries).

Sub-pathway: L-cysteine from L-serine
Step 1 of 2: serine O-acetyltransferase (EC 2.3.1.30). Genes: cysE (D4Z93_12215, A0A386H6K0)
  L-serine + acetyl-CoA = O-acetyl-L-serine + CoA [RHEA:24560]
Step 2 of 2: cysteine synthase (EC 2.5.1.47). Genes: cysK (D4Z93_12220, A0A386H6T8)
  O-acetyl-L-serine + hydrogen sulfide = L-cysteine + acetate [RHEA:14829]

Pathway: L-cysteine biosynthesis (amino-acid biosynthesis) in Clostridium fermenticellae.
